Membrane Lipid Metabolism in Mycobacterium chubuense NBB4
Subsystem of EMBL GEMs Mycobacterium chubuense NBB4, a genome-scale metabolic model of Mycobacterium chubuense NBB4. It holds 43 reactions and 41 genes.
The model file names no subsystems; reactions are grouped by the subsystem or pathway that their identifiers have in BiGG, VMH, KEGG or MetaCyc, so a group may be only a fragment of its pathway.

- Butanoyl-CoA + FAD <-> Crotonoyl-CoA + FADH2 in the cytosol. Acyl-CoA dehydrogenase (butanoyl-CoA) (EC 1.3.99.3), encoded by WP_014813515.1 or WP_014813529.1 or WP_014814362.1 or WP_014814833.1 or WP_014814980.1 or WP_014814990.1 or WP_014817806.1.
- (S)-3-Hydroxybutanoyl-CoA <-> Crotonoyl-CoA + H2O in the cytosol. 3-hydroxyacyl-CoA dehydratase (3-hydroxybutanoyl-CoA) (EC 4.2.1.55), encoded by WP_014814174.1 or WP_014814800.1 or WP_014814859.1 or WP_014815079.1 or WP_014815712.1 or WP_014817289.1 or WP_014818067.1 or WP_014818117.1 or WP_014818357.1 or WP_041783622.1.
- FAD + Hexanoyl-CoA (n-C6:0CoA) <-> FADH2 + Trans-Hex-2-enoyl-CoA in the cytosol. Acyl-CoA dehydrogenase (hexanoyl-CoA) (EC 1.3.99.3), encoded by WP_014813515.1 or WP_014813529.1 or WP_014814362.1 or WP_014814833.1 or WP_014814980.1 or WP_014814990.1 or WP_014817806.1.
- (S)-3-Hydroxyhexanoyl-CoA <-> H2O + Trans-Hex-2-enoyl-CoA in the cytosol. 3-hydroxyacyl-CoA dehydratase (3-hydroxyhexanoyl-CoA) (EC 4.2.1.74), encoded by WP_014814800.1 or WP_014814859.1 or WP_014815712.1 or WP_014816776.1 or WP_014817289.1 or WP_014818067.1 or WP_014818117.1 or WP_014818357.1 or WP_041783622.1.
- FAD + Octanoyl-CoA (n-C8:0CoA) <-> FADH2 + Trans-Oct-2-enoyl-CoA in the cytosol. Acyl-CoA dehydrogenase (octanoyl-CoA) (EC 1.3.99.3), encoded by WP_014813515.1 or WP_014813529.1 or WP_014814833.1 or WP_014814980.1 or WP_014814990.1 or WP_014817806.1.
- (S)-3-Hydroxyoctanoyl-CoA <-> H2O + Trans-Oct-2-enoyl-CoA in the cytosol. 3-hydroxyacyl-CoA dehydratase (3-hydroxyoctanoyl-CoA) (EC 4.2.1.74), encoded by WP_014814800.1 or WP_014814859.1 or WP_014815712.1 or WP_014816776.1 or WP_014817289.1 or WP_014818067.1 or WP_014818117.1 or WP_014818357.1 or WP_041783622.1.
- Dodecanoyl-CoA (n-C12:0CoA) + FAD -> Trans-Dodec-2-enoyl-CoA + FADH2 in the cytosol. Acyl-CoA dehydrogenase (dodecanoyl-CoA) (EC 1.3.99.3), encoded by WP_014813515.1 or WP_014813529.1 or WP_014814833.1 or WP_014814980.1 or WP_014814990.1 or WP_014817806.1.
- (S)-3-Hydroxydodecanoyl-CoA <-> Trans-Dodec-2-enoyl-CoA + H2O in the cytosol. 3-hydroxyacyl-CoA dehydratase (3-hydroxydodecanoyl-CoA) (EC 4.2.1.74), encoded by WP_014814800.1 or WP_014814859.1 or WP_014815712.1 or WP_014817289.1 or WP_014818067.1 or WP_014818117.1 or WP_014818357.1 or WP_041783622.1.
- FAD + Tetradecanoyl-CoA (n-C14:0CoA) <-> FADH2 + Trans-Tetradec-2-enoyl-CoA in the cytosol. Acyl-CoA dehydrogenase (tetradecanoyl-CoA) (EC 1.3.99.3), encoded by WP_014813515.1 or WP_014813529.1 or WP_014814833.1 or WP_014814980.1 or WP_014814990.1 or WP_014817806.1.
- Tetradecenoyl-CoA (n-C14:1CoA) <-> Trans-Tetradec-2-enoyl-CoA in the cytosol. 3-cis-2-trans-enoyl-CoA isomerase (EC 5.3.3.8), encoded by WP_014814800.1 or WP_014814859.1 or WP_014815712.1 or WP_014818117.1 or WP_014818357.1 or WP_041783622.1.
- (S)-3-Hydroxytetradecanoyl-CoA <-> H2O + Trans-Tetradec-2-enoyl-CoA in the cytosol. 3-hydroxyacyl-CoA dehydratase (3-hydroxytetradecanoyl-CoA) (EC 4.2.1.74), encoded by WP_014814800.1 or WP_014814859.1 or WP_014815712.1 or WP_014816776.1 or WP_014817289.1 or WP_014818067.1 or WP_014818117.1 or WP_014818357.1 or WP_041783622.1.
- FAD + Stearoyl-CoA (n-C18:0CoA) <-> FADH2 + Trans-Octadec-2-enoyl-CoA in the cytosol. Acyl-CoA dehydrogenase (octadecanoyl-CoA), encoded by WP_014813515.1 or WP_014813529.1 or WP_014814833.1 or WP_014814980.1 or WP_014814990.1 or WP_014817806.1.
- Octadecenoyl-CoA (n-C18:1CoA) <-> Trans-Octadec-2-enoyl-CoA in the cytosol. 3-cis-2-trans-enoyl-CoA isomerase (EC 5.3.3.8), encoded by WP_014814800.1 or WP_014814859.1 or WP_014815712.1 or WP_014818117.1 or WP_014818357.1 or WP_041783622.1.
- (S)-3-Hydroxyoctadecanoyl-CoA <-> H2O + Trans-Octadec-2-enoyl-CoA in the cytosol. 3-hydroxyacyl-CoA dehydratase (3-hydroxyoctadecanoyl-CoA) (EC 4.2.1.134), encoded by WP_014814800.1 or WP_014814859.1 or WP_014815712.1 or WP_014818067.1 or WP_014818117.1 or WP_014818357.1 or WP_041783622.1.
- Hexadecenoyl-CoA (n-C16:1CoA) <-> Trans-Hexadec-2-enoyl-CoA in the cytosol. 3-cis-2-trans-enoyl-CoA isomerase (EC 5.3.3.8), encoded by WP_014814800.1 or WP_014814859.1 or WP_014815712.1 or WP_014818117.1 or WP_014818357.1 or WP_041783622.1.
- FAD + Palmitoyl-CoA (n-C16:0CoA) <-> FADH2 + Trans-Hexadec-2-enoyl-CoA in the cytosol. Acyl-CoA dehydrogenase (hexadecanoyl-CoA) (EC 1.3.99.3), encoded by WP_014813515.1 or WP_014813529.1 or WP_014814833.1 or WP_014814980.1 or WP_014814990.1 or WP_014817806.1.
- (S)-3-Hydroxyhexadecanoyl-CoA <-> H2O + Trans-Hexadec-2-enoyl-CoA in the cytosol. 3-hydroxyacyl-CoA dehydratase (3-hydroxyhexadecanoyl-CoA) (EC 4.2.1.74), encoded by WP_014814800.1 or WP_014814859.1 or WP_014815712.1 or WP_014816776.1 or WP_014817289.1 or WP_014818067.1 or WP_014818117.1 or WP_014818357.1 or WP_041783622.1.
- (S)-3-Hydroxydecanoyl-CoA <-> Trans-Dec-2-enoyl-CoA + H2O in the cytosol. 3-hydroxyacyl-CoA dehydratase (3-hydroxydecanoyl-CoA) (EC 4.2.1.74), encoded by WP_014814800.1 or WP_014814859.1 or WP_014815712.1 or WP_014816776.1 or WP_014817289.1 or WP_014818067.1 or WP_014818117.1 or WP_014818357.1 or WP_041783622.1.
- Decanoyl-CoA (n-C10:0CoA) + FAD <-> Trans-Dec-2-enoyl-CoA + FADH2 in the cytosol. Acyl-CoA dehydrogenase (decanoyl-CoA) (EC 1.3.99.3), encoded by WP_014813515.1 or WP_014813529.1 or WP_014814833.1 or WP_014814980.1 or WP_014814990.1 or WP_014817806.1.
- (S)-3-Hydroxybutanoyl-CoA + NAD+ -> Acetoacetyl-CoA + H+ + NADH in the cytosol. 3-hydroxyacyl-CoA dehydrogenase (acetoacetyl-CoA) (EC 1.1.1.35), encoded by WP_014814174.1 or WP_014817185.1 or WP_014818067.1.
- 2 Acetyl-CoA <-> Acetoacetyl-CoA + CoA in the cytosol. Acetyl-CoA C-acetyltransferase (EC 2.3.1.9), encoded by WP_014805770.1 or WP_014813548.1 or WP_014813605.1 or WP_014814992.1 or WP_014816793.1 or WP_014817197.1 or WP_014817285.1 or WP_014817809.1 or WP_014818064.1 or WP_014818322.1.
- Acetoacetyl-CoA + CoA -> 2 Acetyl-CoA in the cytosol. 3-ketoacyl-CoA thiolase (EC 2.3.1.9), encoded by WP_014813548.1 or WP_014817197.1.
- Acetyl-CoA + Butanoyl-CoA <-> 3-Oxohexanoyl-CoA + CoA in the cytosol. Acetyl-CoA C-acyltransferase (butanoyl-CoA) (r) (EC 2.3.1.9), encoded by WP_014813548.1 or WP_014814992.1 or WP_014817197.1 or WP_014817285.1 or WP_014818064.1 or WP_014818322.1.
- Acetyl-CoA + Hexanoyl-CoA (n-C6:0CoA) <-> 3-Oxooctanoyl-CoA + CoA in the cytosol. Acetyl-CoA C-acyltransferase (hexanoyl-CoA) (r) (EC 2.3.1.9), encoded by WP_014813548.1 or WP_014814992.1 or WP_014817197.1 or WP_014817285.1 or WP_014818064.1 or WP_014818322.1.
- Acetyl-CoA + Octanoyl-CoA (n-C8:0CoA) <-> 3-Oxodecanoyl-CoA + CoA in the cytosol. Acetyl-CoA C-acyltransferase (octanoyl-CoA) (r) (EC 2.3.1.9), encoded by WP_014813548.1 or WP_014814992.1 or WP_014817197.1 or WP_014817285.1 or WP_014818064.1 or WP_014818322.1.
- Acetyl-CoA + Dodecanoyl-CoA (n-C12:0CoA) <-> 3-Oxotetradecanoyl-CoA + CoA in the cytosol. Acetyl-CoA C-acyltransferase (dodecanoyl-CoA) (r) (EC 2.3.1.9), encoded by WP_014813548.1 or WP_014814992.1 or WP_014817197.1 or WP_014817285.1 or WP_014818064.1 or WP_014818322.1.
- Acetyl-CoA + Tetradecanoyl-CoA (n-C14:0CoA) <-> 3-Oxohexadecanoyl-CoA + CoA in the cytosol. Acetyl-CoA C-acyltransferase (tetradecanoyl-CoA) (r) (EC 2.3.1.9), encoded by WP_014813548.1 or WP_014814992.1 or WP_014817197.1 or WP_014817285.1 or WP_014818064.1 or WP_014818322.1.
- 3-Oxooctadecanoyl-CoA + CoA <-> Acetyl-CoA + Palmitoyl-CoA (n-C16:0CoA) in the cytosol. Acetyl-CoA acyltransferase (hexadecanoyl-CoA), (r), encoded by WP_014813548.1 or WP_014814992.1 or WP_014817197.1 or WP_014818064.1 or WP_014818322.1.
- Acetyl-CoA + ATP + Bicarbonate -> ADP + H+ + Malonyl-CoA + Phosphate in the cytosol. Acetyl-CoA carboxylase (EC 6.4.1.2), encoded by (WP_014814578.1 and WP_014814579.1) or (WP_014814579.1 and WP_014817556.1).
- Acyl carrier protein + Malonyl-CoA <-> CoA + Malonyl-[acyl-carrier protein] in the cytosol. Malonyl-CoA-ACP transacylase (EC 2.3.1.86), encoded by WP_014814194.1 or WP_041783134.1.
- Acetyl-ACP + H+ + Malonyl-[acyl-carrier protein] -> Acyl carrier protein + Acetoacetyl-ACP + CO2 in the cytosol. Beta-ketoacyl-ACP synthase (EC 2.3.1.86), encoded by WP_014814276.1 or WP_014815225.1 or (WP_014814159.1 and WP_014815225.1).
- Acyl carrier protein + Acetyl-CoA <-> Acetyl-ACP + CoA in the cytosol. Acetyl-CoA ACP transacylase (EC 2.3.1.86), encoded by WP_014814159.1 or WP_014815225.1.
- Acetyl-CoA + H+ + Malonyl-[acyl-carrier protein] -> Acetoacetyl-ACP + CO2 + CoA in the cytosol. Beta-ketoacyl-ACP synthase (2) (EC 2.3.1.180), encoded by WP_014815225.1 or (WP_014814159.1 and WP_014815225.1).
- Dodecanoyl-ACP (n-C12:0ACP) + 2 H+ + Malonyl-[acyl-carrier protein] + NADPH -> (R)-3-Hydroxytetradecanoyl-[acyl-carrier protein] + Acyl carrier protein + CO2 + NADP+ in the cytosol. 3-hydroxy-myristoyl-ACP synthesis, encoded by (WP_014805768.1 and WP_014815225.1) or (WP_014805416.1 and WP_014814159.1 and WP_014815225.1) or (WP_014814159.1 and WP_014815225.1 and WP_014815251.1) or (WP_014814159.1 and WP_014815225.1 and WP_014816797.1).
- H+ + Malonyl-[acyl-carrier protein] -> Acetyl-ACP + CO2 in the cytosol. Malonyl-ACP decarboxylase (EC 4.1.1.87), encoded by WP_014815225.1.
- (S)-3-Hydroxyhexanoyl-CoA + NAD+ -> 3-Oxohexanoyl-CoA + H+ + NADH in the cytosol. 3-hydroxyacyl-CoA dehydrogenase (3-oxohexanoyl-CoA) (EC 1.1.1.35), encoded by WP_014817185.1 or WP_014818067.1.
- (S)-3-Hydroxyoctanoyl-CoA + NAD+ -> 3-Oxooctanoyl-CoA + H+ + NADH in the cytosol. 3-hydroxyacyl-CoA dehydrogenase (3-oxooctanoyl-CoA) (EC 1.1.1.35), encoded by WP_014817185.1 or WP_014818067.1.
- (S)-3-Hydroxydecanoyl-CoA + NAD+ -> 3-Oxodecanoyl-CoA + H+ + NADH in the cytosol. 3-hydroxyacyl-CoA dehydrogenase (3-oxodecanoyl-CoA) (EC 1.1.1.35), encoded by WP_014817185.1 or WP_014818067.1.
- (S)-3-Hydroxydodecanoyl-CoA + NAD+ -> 3-Oxododecanoyl-CoA + H+ + NADH in the cytosol. 3-hydroxyacyl-CoA dehydrogenase (3-oxododecanoyl-CoA) (EC 1.1.1.35), encoded by WP_014817185.1 or WP_014818067.1.
- 3-Oxododecanoyl-CoA + CoA -> Acetyl-CoA + Decanoyl-CoA (n-C10:0CoA) in the cytosol. Acetyl-CoA C-acyltransferase (decanoyl-CoA) (r) (EC 2.3.1.9), encoded by WP_014813548.1 or WP_014814992.1 or WP_014817197.1 or WP_014817285.1 or WP_014818064.1 or WP_014818322.1.
- (S)-3-Hydroxytetradecanoyl-CoA + NAD+ -> 3-Oxotetradecanoyl-CoA + H+ + NADH in the cytosol. 3-hydroxyacyl-CoA dehydrogenase (3-oxotetradecanoyl-CoA) (EC 1.1.1.35), encoded by WP_014817185.1 or WP_014818067.1.
- (S)-3-Hydroxyhexadecanoyl-CoA + NAD+ -> 3-Oxohexadecanoyl-CoA + H+ + NADH in the cytosol. 3-hydroxyacyl-CoA dehydrogenase (3-oxohexadecanoyl-CoA) (EC 1.1.1.35), encoded by WP_014817185.1 or WP_014818067.1.
- (S)-3-Hydroxyoctadecanoyl-CoA + NAD+ -> 3-Oxooctadecanoyl-CoA + H+ + NADH in the cytosol. 3-hydroxyacyl-CoA dehydrogenase (3-oxooctadecanoyl-CoA) (EC 1.1.1.35), encoded by WP_014818067.1.

Genes: WP_014805770.1, WP_014813548.1, WP_014813605.1, WP_014814992.1, WP_014816793.1, WP_014817197.1, WP_014817285.1, WP_014817809.1, WP_014818064.1, WP_014818322.1, WP_014814578.1, WP_014814579.1, WP_014817556.1, WP_014813515.1, WP_014813529.1, WP_014814362.1, WP_014814833.1, WP_014814980.1, WP_014814990.1, WP_014817806.1, WP_014814159.1, WP_014815225.1, WP_014814800.1, WP_014814859.1, WP_014815712.1, WP_014818117.1, WP_014818357.1, WP_041783622.1, WP_014814174.1, WP_014815079.1, WP_014817289.1, WP_014818067.1, WP_014816776.1, WP_014817185.1, WP_014814276.1, WP_014805768.1, WP_014805416.1, WP_014815251.1, WP_014816797.1, WP_014814194.1, WP_041783134.1